L-leucine biosynthesis in Moesziomyces aphidis

Class: Amino-acid biosynthesis. Proteins placed by automatic annotation (unreviewed entries).

Sub-pathway: L-leucine from 3-methyl-2-oxobutanoate
Step 2 of 4: 3-isopropylmalate dehydratase (EC 4.2.1.33). Genes: PaG_05643 (W3VI66)
  (2R,3S)-3-isopropylmalate = (2S)-2-isopropylmalate [RHEA:32287]
Step 3 of 4: 3-isopropylmalate dehydrogenase (EC 1.1.1.85). Genes: PaG_00337 (W3VUJ0)
  (2R,3S)-3-isopropylmalate + NAD(+) = 4-methyl-2-oxopentanoate + CO2 + NADH [RHEA:32271]
